Isopentenyl diphosphate biosynthesis via DXP pathway in Amycolatopsis tolypomycina

Class: Isoprenoid biosynthesis. Proteins placed by automatic annotation (unreviewed entries).

Sub-pathway: isopentenyl diphosphate from 1-deoxy-D-xylulose 5-phosphate
Step 1 of 6: 1-deoxy-D-xylulose-5-phosphate reductoisomerase (EC 1.1.1.267). Genes: dxr (SAMN04489727_2768, A0A1H4Q847)
  2-C-methyl-D-erythritol 4-phosphate + NADP(+) = 1-deoxy-D-xylulose 5-phosphate + NADPH + H(+) [RHEA:13717]
Step 3 of 6: 4-(cytidine 5'-diphospho)-2-C-methyl-D-erythritol kinase (EC 2.7.1.148). Genes: ispE (SAMN04489727_8760, A0A1H5CFP9)
  4-CDP-2-C-methyl-D-erythritol + ATP = 4-CDP-2-C-methyl-D-erythritol 2-phosphate + ADP + H(+) [RHEA:18437]
Step 4 of 6: 2-C-methyl-D-erythritol 2,4-cyclodiphosphate synthase (EC 4.6.1.12). Genes: ispF (SAMN04489727_9240, A0A1H5D9K0)
  4-CDP-2-C-methyl-D-erythritol 2-phosphate = 2-C-methyl-D-erythritol 2,4-cyclic diphosphate + CMP [RHEA:23864]
Step 5 of 6: (E)-4-hydroxy-3-methylbut-2-enyl-diphosphate synthase (flavodoxin) (EC 1.17.7.3). Genes: ispG (SAMN04489727_2770, A0A1H4Q7Y6)
  (2E)-4-hydroxy-3-methylbut-2-enyl diphosphate + oxidized [flavodoxin] + H2O + 2 H(+) = 2-C-methyl-D-erythritol 2,4-cyclic diphosphate + reduced [flavodoxin] [RHEA:43604]
Step 6 of 6: 4-hydroxy-3-methylbut-2-enyl diphosphate reductase (EC 1.17.7.4). Genes: ispH (SAMN04489727_8489, A0A1H5BXH9)
  isopentenyl diphosphate + 2 oxidized [2Fe-2S]-[ferredoxin] + H2O = (2E)-4-hydroxy-3-methylbut-2-enyl diphosphate + 2 reduced [2Fe-2S]-[ferredoxin] + 2 H(+) [RHEA:24488]
  dimethylallyl diphosphate + 2 oxidized [2Fe-2S]-[ferredoxin] + H2O = (2E)-4-hydroxy-3-methylbut-2-enyl diphosphate + 2 reduced [2Fe-2S]-[ferredoxin] + 2 H(+) [RHEA:24825]
